Heme O biosynthesis in Pelagicoccus albus

Class: Porphyrin-containing compound metabolism. Proteins placed by automatic annotation (unreviewed entries).

Sub-pathway: heme O from protoheme
Step 1 of 1: heme o synthase (EC 2.5.1.141). Genes: cyoE (H5P27_16330, A0A7X1B8P2)
  heme b + (2E,6E)-farnesyl diphosphate + H2O = Fe(II)-heme o + diphosphate [RHEA:28070]
